Organism: Cenchrus purpureus
Source: MapMan bin assignment (PLAZA 5.0)

Genes assigned to this bin (3):
- GWHGAORA022836
- GWHGAORA061302
- GWHGAORA061790

MapMan bin: Protein biosynthesis > organelle machinery > translation initiation > initiation factor (IF-2)
Identifier: 17.7.3.3
Parent bin: Protein biosynthesis > organelle machinery > translation initiation
